L-lysine biosynthesis via DAP pathway in Weizmannia acidilactici

Class: Amino-acid biosynthesis. Proteins placed by automatic annotation (unreviewed entries).

Sub-pathway: (S)-tetrahydrodipicolinate from L-aspartate
Step 1 of 4: aspartate kinase (EC 2.7.2.4). Genes: dapG (BpJC7_02950, A0A5J4J1P4), lysC (BpJC7_15180, A0A5J4JHQ5)
  L-aspartate + ATP = 4-phospho-L-aspartate + ADP [RHEA:23776]
Step 2 of 4: aspartate-semialdehyde dehydrogenase (EC 1.2.1.11). Genes: asd (BpJC7_02960, A0A5J4JAN9)
  L-aspartate 4-semialdehyde + phosphate + NADP(+) = 4-phospho-L-aspartate + NADPH + H(+) [RHEA:24284]
Step 3 of 4: 4-hydroxy-tetrahydrodipicolinate synthase (EC 4.3.3.7). Genes: dapA_1 (BpJC7_02940, A0A5J4JB59)
  L-aspartate 4-semialdehyde + pyruvate = (2S,4S)-4-hydroxy-2,3,4,5-tetrahydrodipicolinate + H2O + H(+) [RHEA:34171]
Step 4 of 4: 4-hydroxy-tetrahydrodipicolinate reductase (EC 1.17.1.8). Genes: dapB (BpJC7_20280, A0A5J4JJ23)
  (S)-2,3,4,5-tetrahydrodipicolinate + NAD(+) + H2O = (2S,4S)-4-hydroxy-2,3,4,5-tetrahydrodipicolinate + NADH + H(+) [RHEA:35323]
  (S)-2,3,4,5-tetrahydrodipicolinate + NADP(+) + H2O = (2S,4S)-4-hydroxy-2,3,4,5-tetrahydrodipicolinate + NADPH + H(+) [RHEA:35331]

Sub-pathway: LL-2,6-diaminopimelate from (S)-tetrahydrodipicolinate (acetylase route)
Step 1 of 3: tetrahydrodipicolinate N-acetyltransferase (EC 2.3.1.89). Genes: dapH (BpJC7_21510, A0A5J4JJY1)
  (S)-2,3,4,5-tetrahydrodipicolinate + acetyl-CoA + H2O = L-2-acetamido-6-oxoheptanedioate + CoA [RHEA:13085]
Step 3 of 3: N-acetyldiaminopimelate deacetylase (EC 3.5.1.47). Genes: BpJC7_21500 (A0A5J4JKG9)
  N-acetyl-(2S,6S)-2,6-diaminopimelate + H2O = (2S,6S)-2,6-diaminopimelate + acetate [RHEA:20405]

Sub-pathway: DL-2,6-diaminopimelate from LL-2,6-diaminopimelate
Step 1 of 1: diaminopimelate epimerase (EC 5.1.1.7). Genes: dapF (BpJC7_23790, A0A5J4J858)
  (2S,6S)-2,6-diaminopimelate = meso-2,6-diaminopimelate [RHEA:15393]

Sub-pathway: L-lysine from DL-2,6-diaminopimelate
Step 1 of 1: diaminopimelate decarboxylase (EC 4.1.1.20). Genes: lysA (BpJC7_05960, A0A5J4JBK5)
  meso-2,6-diaminopimelate + H(+) = L-lysine + CO2 [RHEA:15101]
